Organism: Acidothermaceae bacterium B102, genome GCA_033097465.1 (Actinomycetota); 12 of 12 orthologous groups of one pathway present.

- ArgA, N-acetylglutamate synthase (COG1246; EC 2.3.1.1): acdb102_05150 (BEP12204.1, 157 aa)
  L-glutamate + acetyl-CoA = N-acetyl-L-glutamate + CoA + H(+)
- ArgJ, Glutamate N-acetyltransferase (ornithine transacetylase) (COG1364; EC 2.3.1.1;EC 2.3.1.35): acdb102_43100 (BEP15999.1, 383 aa)
  L-glutamate + acetyl-CoA = N-acetyl-L-glutamate + CoA + H(+); N(2)-acetyl-L-ornithine + L-glutamate = N-acetyl-L-glutamate + L-ornithine
- ArgB, N-acetylglutamate kinase (COG0548; EC 2.7.2.8): acdb102_43090 (BEP15998.1, 306 aa)
  N-acetyl-L-glutamate + ATP = N-acetyl-L-glutamyl 5-phosphate + ADP
- ArgC, N-acetyl-gamma-glutamylphosphate reductase (COG0002; EC 1.2.1.38): acdb102_43110 (BEP16000.1, 337 aa)
  N-acetyl-L-glutamate 5-semialdehyde + phosphate + NADP(+) = N-acetyl-L-glutamyl 5-phosphate + NADPH + H(+)
- ArgD, Acetylornithine aminotransferase (COG0160; EC 2.6.1.11): acdb102_24360 (BEP14125.1, 446 aa), acdb102_48180 (BEP16507.1, 446 aa), acdb102_48240 (BEP16513.1, 440 aa)
  N(2)-acetyl-L-ornithine + 2-oxoglutarate = N-acetyl-L-glutamate 5-semialdehyde + L-glutamate
- ArgD, Acetylornithine aminotransferase (COG4992; EC 2.6.1.11;EC 2.6.1.17): acdb102_27220 (BEP14411.1, 429 aa), acdb102_43080 (BEP15997.1, 407 aa)
  N(2)-acetyl-L-ornithine + 2-oxoglutarate = N-acetyl-L-glutamate 5-semialdehyde + L-glutamate; N-succinyl-(2S,6S)-2,6-diaminopimelate + 2-oxoglutarate = (S)-2-succinylamino-6-oxoheptanedioate + L-glutamate
- ArgE, Acetylornithine deacetylase (COG0624; EC 3.5.1.16): acdb102_04120 (BEP12101.1, 351 aa), acdb102_30870 (BEP14776.1, 430 aa), acdb102_40780 (BEP15767.1, 402 aa), acdb102_41140 (BEP15803.1, 433 aa), acdb102_42370 (BEP15926.1, 467 aa)
  N(2)-acetyl-L-ornithine + H2O = L-ornithine + acetate
- CarA, Carbamoylphosphate synthase small subunit (COG0505; EC 6.3.5.5): acdb102_43420 (BEP16031.1, 372 aa)
  hydrogencarbonate + L-glutamine + 2 ATP + H2O = carbamoyl phosphate + L-glutamate + 2 ADP + phosphate + 2 H(+)
- CarB, Carbamoylphosphate synthase large subunit (COG0458; EC 6.3.5.5): acdb102_40680 (BEP15757.1, 492 aa), acdb102_43400 (BEP16029.1, 1128 aa)
  hydrogencarbonate + L-glutamine + 2 ATP + H2O = carbamoyl phosphate + L-glutamate + 2 ADP + phosphate + 2 H(+)
- ArgF, Ornithine carbamoyltransferase (COG0078; EC 2.1.3.3): acdb102_43060 (BEP15995.1, 310 aa)
  carbamoyl phosphate + L-ornithine = L-citrulline + phosphate + H(+)
- ArgG, Argininosuccinate synthase (COG0137; EC 6.3.4.5): acdb102_43040 (BEP15993.1, 403 aa)
  L-citrulline + L-aspartate + ATP = 2-(N(omega)-L-arginino)succinate + AMP + diphosphate + H(+)
- ArgH, Argininosuccinate lyase (COG0165; EC 4.3.2.1): acdb102_43030 (BEP15992.1, 471 aa)
  2-(N(omega)-L-arginino)succinate = fumarate + L-arginine

Pathway or system: Arginine biosynthesis.
